Glycine, serine and threonine metabolism - Salinicoccus halodurans
KEGG pathway shv00260
Organism: Salinicoccus halodurans (Prokaryotes > Bacteria > Bacilli > Salinicoccus)
The steps and any description are KEGG's general ones. This genome's genes are matched to them by orthology.
Class: Metabolism > Amino acid metabolism

Serine is derived from 3-phospho-D-glycerate, an intermediate of glycolysis, and glycine is derived from serine. Threonine is an essential amino acid, which animals cannot synthesize. In bacteria and plants, threonine is derived from aspartate.

Threonine biosynthesis, aspartate => homoserine => threonine (module M00018, complete in this genome)
1. L-Aspartate => 4-Phospho-L-aspartate. ATP + L-Aspartate <=> ADP + 4-Phospho-L-aspartate (R00480, EC 2.7.2.4). Catalysed by aspartate kinase: AAT16_06555, AAT16_07775.
2. 4-Phospho-L-aspartate => L-Aspartate 4-semialdehyde. L-Aspartate 4-semialdehyde + Orthophosphate + NADP+ <=> 4-Phospho-L-aspartate + NADPH + H+ (R02291, EC 1.2.1.11). Catalysed by aspartate-semialdehyde dehydrogenase: AAT16_07770.
3. L-Aspartate 4-semialdehyde <=> L-Homoserine. L-Homoserine + NAD+ <=> L-Aspartate 4-semialdehyde + NADH + H+ (R01773, EC 1.1.1.3). Catalysed by homoserine dehydrogenase: AAT16_06560. Alternatively: L-Homoserine + NADP+ <=> L-Aspartate 4-semialdehyde + NADPH + H+ (R01775, EC 1.1.1.3). Catalysed by homoserine dehydrogenase: AAT16_06560.
4. L-Homoserine => O-Phospho-L-homoserine. ATP + L-Homoserine <=> ADP + O-Phospho-L-homoserine (R01771, EC 2.7.1.39). Catalysed by homoserine kinase: AAT16_06570.
5. O-Phospho-L-homoserine => L-Threonine. O-Phospho-L-homoserine + H2O <=> L-Threonine + Orthophosphate (R01466, EC 4.2.3.1). Catalysed by threonine synthase: AAT16_03010, AAT16_06565.

Glycine cleavage system (module M00621, complete in this genome)
1. Glycine + Lipoylprotein <=> [Protein]-S8-aminomethyldihydrolipoyllysine + CO2 (R03425, EC 1.4.4.2). Catalysed by glycine cleavage system P protein (glycine dehydrogenase) subunit 1: AAT16_07110; glycine cleavage system P protein (glycine dehydrogenase) subunit 2: AAT16_07115.
2. [Protein]-S8-aminomethyldihydrolipoyllysine + Tetrahydrofolate <=> Dihydrolipoylprotein + 5,10-Methylenetetrahydrofolate + Ammonia (R04125, EC 2.1.2.10). Catalysed by glycine cleavage system T protein (aminomethyltransferase): AAT16_07105.
3. Dihydrolipoylprotein => Lipoylprotein. Dihydrolipoylprotein + NAD+ <=> Lipoylprotein + NADH + H+ (R03815, EC 1.8.1.4). Catalysed by dihydrolipoyl dehydrogenase: AAT16_05160, AAT16_07235.
4. From the substrate of step 2: Glycine + Tetrahydrofolate => Ammonia + 5,10-Methylenetetrahydrofolate. Glycine + Tetrahydrofolate + NAD+ <=> 5,10-Methylenetetrahydrofolate + Ammonia + CO2 + NADH + H+ (R01221, EC 1.4.1.27). Catalysed by glycine cleavage system P protein (glycine dehydrogenase) subunit 1: AAT16_07110; glycine cleavage system P protein (glycine dehydrogenase) subunit 2: AAT16_07115; dihydrolipoyl dehydrogenase: AAT16_05160, AAT16_07235; glycine cleavage system T protein (aminomethyltransferase): AAT16_07105; glycine cleavage system H protein: AAT16_02840.

Further reactions
* Glycine <=> L-Serine. 5,10-Methylenetetrahydrofolate + Glycine + H2O <=> Tetrahydrofolate + L-Serine (R00945, EC 2.1.2.1). Catalysed by glycine hydroxymethyltransferase: AAT16_11715.
* L-Serine => Pyruvate. L-Serine <=> Pyruvate + Ammonia (R00220, EC 4.3.1.17, 4.3.1.19). Catalysed by L-serine dehydratase: AAT16_05655, AAT16_05660; threonine dehydratase: AAT16_05225.
* Ectoine => N(alpha)-Acetyl-L-2,4-diaminobutyrate. Ectoine + H2O <=> N(alpha)-Acetyl-L-2,4-diaminobutyrate (R09800, EC 3.5.4.44). Catalysed by ectoine hydrolase: AAT16_02010.
* 3-Phospho-D-glycerate <=> 3-Phosphonooxypyruvate. 3-Phospho-D-glycerate + NAD+ <=> 3-Phosphonooxypyruvate + NADH + H+ (R01513, EC 1.1.1.95). Catalysed by D-3-phosphoglycerate dehydrogenase / 2-oxoglutarate reductase: AAT16_01145.
* Betaine => N,N-Dimethylglycine. Betaine + L-Homocysteine <=> N,N-Dimethylglycine + L-Methionine (R02821, EC 2.1.1.5). Catalysed by betaine-homocysteine S-methyltransferase: AAT16_06155.
* 5-Hydroxyectoine <=> (2S,3S)-2-Acetamido-3-hydroxy-4-aminobutyrate. 5-Hydroxyectoine + H2O <=> (2S,3S)-2-Acetamido-3-hydroxy-4-aminobutyrate (R13638, EC 3.5.4.44). Catalysed by ectoine hydrolase: AAT16_02010.
* Glycine <=> L-2-Amino-3-oxobutanoic acid. Acetyl-CoA + Glycine <=> CoA + L-2-Amino-3-oxobutanoic acid (R00371, EC 2.3.1.29). Catalysed by glycine C-acetyltransferase: AAT16_13290.
* L-Threonine => 2-Oxobutanoate. L-Threonine <=> 2-Oxobutanoate + Ammonia (R00996, EC 4.3.1.19). Catalysed by threonine dehydratase: AAT16_05225.
* D-Serine <=> Pyruvate. D-Serine <=> Pyruvate + Ammonia (R00221, EC 4.3.1.18). Catalysed by D-serine dehydratase: AAT16_02995.
* L-Serine => L-Tryptophan. L-Serine + Indoleglycerol phosphate <=> L-Tryptophan + D-Glyceraldehyde 3-phosphate + H2O (R02722, EC 4.2.1.20). Catalysed by tryptophan synthase alpha chain: AAT16_03245; tryptophan synthase beta chain: AAT16_03240.
* D-Glycerate => 2-Phospho-D-glycerate. D-Glycerate + ATP <=> 2-Phospho-D-glycerate + ADP (R08572, EC 2.7.1.165). Catalysed by glycerate 2-kinase: AAT16_04775, AAT16_11860, AAT16_13095.
* 2-Phospho-D-glycerate <=> 3-Phospho-D-glycerate (R01518, EC 5.4.2.12). Catalysed by 2,3-bisphosphoglycerate-independent phosphoglycerate mutase: AAT16_02785.

Modules complete in this genome
* Threonine biosynthesis, aspartate => homoserine => threonine (M00018)
* Glycine cleavage system (M00621)
